Organism: Rattus norvegicus (translated from human by orthology)

Regulation collected from pathway and interaction resources:
- Prkcb (Protein kinase C beta type) acts on [this gene product] [HPRD, PhosphoPoint; PMID 12765965]
- Sp1 (Transcription factor Sp1) activates [this gene product] [SPIKE; PMID 17530395]
- A0A0G2JSI8 regulates transcription of [this gene product] [HTRIdb; PMID 20610535]
- Foxp3 regulates transcription of [this gene product] [HTRIdb; PMID 20554955]
- Sp1 (Transcription factor Sp1) induces transcription of [this gene product] [HTRI, HTRIdb, DoRothEA confidence D; PMID 17530395]
- Binding partners, no direction known: Golph3 [HINT, IntAct; PMID 23027862, 34473204]

Target: Gcnt1
Identifier: A0A8I5ZR94